# Chloroalkane and chloroalkene degradation - Dermabacter jinjuensis
KEGG pathway djj00625
Organism: Dermabacter jinjuensis (Prokaryotes > Bacteria > Actinomycetota > Dermabacter)
The steps and any description are KEGG's general ones. This genome's genes are matched to them by orthology.
Class: Metabolism > Xenobiotics biodegradation and metabolism

[Reactions]
trans-3-Chloro-2-propene-1-ol => trans-3-Chloroallyl aldehyde. trans-3-Chloro-2-propene-1-ol + NAD+ <=> trans-3-Chloroallyl aldehyde + NADH + H+ (R05233, EC 1.1.1.1). Catalysed by acetaldehyde dehydrogenase / alcohol dehydrogenase: COP05_08290.
cis-3-Chloro-2-propene-1-ol => cis-3-Chloroallyl aldehyde. cis-3-Chloro-2-propene-1-ol + NAD+ <=> cis-3-Chloroallyl aldehyde + NADH + H+ (R05234, EC 1.1.1.1). Catalysed by acetaldehyde dehydrogenase / alcohol dehydrogenase: COP05_08290.
